Fatty acid synthesis in Prevotella buccalis DNF00985
Subsystem of AGORA2 Prevotella buccalis DNF00985, a genome-scale metabolic model of Prevotella buccalis DNF00985, version 2.01. It holds 92 reactions and 6 genes.
Reactions are grouped by the subsystem they have in other AGORA2 strains.

1. enoyl-[acyl-carrier-protein] reductase (NADH) (n-C10:0), EC 1.3.1.9
   H+ + NADH + trans-Dec-2-enoyl-[acyl-carrier protein] -> Decanoyl-ACP (n-C10:0ACP) + NAD+  (cytoplasm)
   Genes: HMPREF2140_RS02235

2. 3-oxoacyl-[acyl-carrier-protein] synthase (n-C12:0), EC 2.3.1.41
   Decanoyl-ACP (n-C10:0ACP) + H+ + Malonyl-[acyl-carrier protein] -> 3-Oxododecanoyl-[acyl-carrier protein] + acyl carrier protein + CO2  (cytoplasm)
   Genes: HMPREF2140_RS07450 and HMPREF2140_RS09795

3. 3-oxoacyl-[acyl-carrier-protein] reductase (n-C12:0), EC 1.1.1.100
   3-Oxododecanoyl-[acyl-carrier protein] + H+ + NADPH <-> (R)-3-Hydroxydodecanoyl-[acyl-carrier protein] + NADP+  (cytoplasm)
   Genes: HMPREF2140_RS04295

4. Fatty-acyl-ACP synthase (n-C14:0ACP), reversed
   acyl carrier protein + CO2 + H2O + Myristoyl-ACP (n-C14:0ACP) + 2 NADP+ -> Dodecanoyl-ACP (n-C12:0ACP) + 3 H+ + Malonyl-[acyl-carrier protein] + 2 NADPH  (cytoplasm)

5. 3-oxoacyl-[acyl-carrier-protein] synthase (n-C14:0), EC 2.3.1.41
   Dodecanoyl-ACP (n-C12:0ACP) + H+ + Malonyl-[acyl-carrier protein] -> 3-Oxotetradecanoyl-[acyl-carrier protein] + acyl carrier protein + CO2  (cytoplasm)
   Genes: HMPREF2140_RS07450 and HMPREF2140_RS09795

6. 3-oxoacyl-[acyl-carrier-protein] reductase (n-C14:0), EC 1.1.1.100
   3-Oxotetradecanoyl-[acyl-carrier protein] + H+ + NADPH <-> (R)-3-Hydroxytetradecanoyl-[acyl-carrier protein] + NADP+  (cytoplasm)
   Genes: HMPREF2140_RS04295

7. 3-oxoacyl-[acyl-carrier-protein] synthase (n-C10:0), EC 2.3.1.41
   H+ + Malonyl-[acyl-carrier protein] + Octanoyl-ACP (n-C8:0ACP) -> 3-Oxodecanoyl-[acyl-carrier protein] + acyl carrier protein + CO2  (cytoplasm)
   Genes: HMPREF2140_RS09795 and HMPREF2140_RS07450

8. 3-oxoacyl-[acyl-carrier-protein] reductase (n-C10:0), EC 1.1.1.100
   3-Oxodecanoyl-[acyl-carrier protein] + H+ + NADPH <-> (R)-3-Hydroxydecanoyl-[acyl-carrier protein] + NADP+  (cytoplasm)
   Genes: HMPREF2140_RS04295

9. 10-methyl-undecanoyl-ACPmalonyl-[acyl-carrier-protein] C-acyltransferase (decarboxylating), EC 2.3.1.41
   10-methyl-undecanoyl-ACP + H+ + Malonyl-[acyl-carrier protein] -> 12-methyl-3-oxo-tridecanoyl-ACP + acyl carrier protein + CO2  (cytoplasm)
   Genes: HMPREF2140_RS09795 and HMPREF2140_RS07450

10. 12-methyl-3-oxo-tridecanoyl-ACPNADP+ oxidoreductase, EC 1.1.1.100
   12-methyl-3-oxo-tridecanoyl-ACP + H+ + NADPH <-> 12-methyl-3-hydroxy-tridecanoyl-ACP + NADP+  (cytoplasm)
   Genes: HMPREF2140_RS04295

11. 10-methyl-dodecanoyl-ACPmalonyl-[acyl-carrier-protein] C-acyltransferase (decarboxylating), EC 2.3.1.41
   10-methyl-dodecanoyl-ACP + H+ + Malonyl-[acyl-carrier protein] -> 12-methyl-3-oxo-tetra-decanoyl-ACP + acyl carrier protein + CO2  (cytoplasm)
   Genes: HMPREF2140_RS07450 and HMPREF2140_RS09795

12. 12-methyl-3-oxo-tetra-decanoyl-ACPNADP+ oxidoreductase, EC 1.1.1.100
   12-methyl-3-oxo-tetra-decanoyl-ACP + H+ + NADPH <-> 12-methyl-3-hydroxy-tetra-decanoyl-ACP + NADP+  (cytoplasm)
   Genes: HMPREF2140_RS04295

13. 11-methyl-dodecanoyl-ACPmalonyl-[acyl-carrier-protein] C-acyltransferase (decarboxylating), EC 2.3.1.41
   11-methyl-dodecanoyl-ACP + H+ + Malonyl-[acyl-carrier protein] -> 13-methyl-3-oxo-tetra-decanoyl-ACP + acyl carrier protein + CO2  (cytoplasm)
   Genes: HMPREF2140_RS07450 and HMPREF2140_RS09795

14. 13-methyl-3-oxo-tetra-decanoyl-ACPNADP+ oxidoreductase, EC 1.1.1.100
   13-methyl-3-oxo-tetra-decanoyl-ACP + H+ + NADPH <-> 13-methyl-3-hydroxy-tetra-decanoyl-ACP + NADP+  (cytoplasm)
   Genes: HMPREF2140_RS04295

15. 12-methyl-tridecanoyl-ACPmalonyl-[acyl-carrier-protein] C-acyltransferase (decarboxylating), EC 2.3.1.41
   12-methyl-tridecanoyl-ACP + H+ + Malonyl-[acyl-carrier protein] -> 14-methyl-3-oxo-pentadecanoyl-ACP + acyl carrier protein + CO2  (cytoplasm)
   Genes: HMPREF2140_RS07450 and HMPREF2140_RS09795

16. 14-methyl-3-oxo-pentadecanoyl-ACPNADP+ oxidoreductase, EC 1.1.1.100
   14-methyl-3-oxo-pentadecanoyl-ACP + H+ + NADPH <-> 14-methyl-3-hydroxy-pentadecanoyl-ACP + NADP+  (cytoplasm)
   Genes: HMPREF2140_RS04295

17. 12-methyl-tetra-decanoyl-ACPmalonyl-[acyl-carrier-protein] C-acyltransferase (decarboxylating), EC 2.3.1.41
   12-methyl-tetra-decanoyl-ACP + H+ + Malonyl-[acyl-carrier protein] -> 14-methyl-3-oxo-hexa-decanoyl-ACP + acyl carrier protein + CO2  (cytoplasm)
   Genes: HMPREF2140_RS09795 and HMPREF2140_RS07450

18. 14-methyl-3-oxo-hexa-decanoyl-ACPNADP+ oxidoreductase, EC 1.1.1.100
   14-methyl-3-oxo-hexa-decanoyl-ACP + H+ + NADPH <-> 14-methyl-3-hydroxy-hexa-decanoyl-ACP + NADP+  (cytoplasm)
   Genes: HMPREF2140_RS04295

19. 13-methyl-tetra-decanoyl-ACPmalonyl-[acyl-carrier-protein] C-acyltransferase (decarboxylating), EC 2.3.1.41
   13-methyl-tetra-decanoyl-ACP + H+ + Malonyl-[acyl-carrier protein] -> 15-methyl-3-oxo-hexa-decanoyl-ACP + acyl carrier protein + CO2  (cytoplasm)
   Genes: HMPREF2140_RS07450 and HMPREF2140_RS09795

20. 15-methyl-3-oxo-hexa-decanoyl-ACPNADP+ oxidoreductase, EC 1.1.1.100
   15-methyl-3-oxo-hexa-decanoyl-ACP + H+ + NADPH <-> 15-methyl-3-hydroxy-hexa-decanoyl-ACP + NADP+  (cytoplasm)
   Genes: HMPREF2140_RS04295

21. 3-oxoacyl-[acyl-carrier-protein] synthase (n-C16:0), EC 2.3.1.41
   H+ + Malonyl-[acyl-carrier protein] + Myristoyl-ACP (n-C14:0ACP) -> 3-Oxohexadecanoyl-[acyl-carrier protein] + acyl carrier protein + CO2  (cytoplasm)
   Genes: HMPREF2140_RS07450 and HMPREF2140_RS09795

22. 3-oxoacyl-[acyl-carrier-protein] reductase (n-C16:0), EC 1.1.1.100
   3-Oxohexadecanoyl-[acyl-carrier protein] + H+ + NADPH <-> R-3-hydroxypalmitoyl-[acyl-carrier protein] + NADP+  (cytoplasm)
   Genes: HMPREF2140_RS04295

23. 3-oxoacyl-[acyl-carrier-protein] synthase (n-C18:0), EC 2.3.1.41
   H+ + Malonyl-[acyl-carrier protein] + Palmitoyl-ACP (n-C16:0ACP) -> 3-Oxooctadecanoyl-[acyl-carrier protein] + acyl carrier protein + CO2  (cytoplasm)
   Genes: HMPREF2140_RS07450 and HMPREF2140_RS09795

24. 3-oxoacyl-[acyl-carrier-protein] reductase (n-C18:0), EC 1.1.1.100
   3-Oxooctadecanoyl-[acyl-carrier protein] + H+ + NADPH <-> (R)-3-Hydroxyoctadecanoyl-[acyl-carrier protein] + NADP+  (cytoplasm)
   Genes: HMPREF2140_RS04295

25. 2-methylpropionyl-ACPmalonyl-[acyl-carrier-protein] C-acyltransferase (decarboxylating), EC 2.3.1.41
   2-methylpropionyl-ACP,isobutyryl-ACP + H+ + Malonyl-[acyl-carrier protein] -> 4-methyl-3-oxo-pentanoyl-ACP + acyl carrier protein + CO2  (cytoplasm)
   Genes: HMPREF2140_RS07450 and HMPREF2140_RS09795

26. 4-methyl-3-oxo-pentanoyl-ACPNADP+ oxidoreductase, EC 1.1.1.100
   4-methyl-3-oxo-pentanoyl-ACP + H+ + NADPH <-> 4-methyl-3-hydroxy-pentanoyl-ACP + NADP+  (cytoplasm)
   Genes: HMPREF2140_RS04295

27. 3-methylbutanoyl-ACPmalonyl-[acyl-carrier-protein] C-acyltransferase (decarboxylating), EC 2.3.1.41
   3-methylbutanoyl-ACP,isovaleryl-ACP + H+ + Malonyl-[acyl-carrier protein] -> 5-methyl-3-oxo-hexanoyl-ACP + acyl carrier protein + CO2  (cytoplasm)
   Genes: HMPREF2140_RS09795 and HMPREF2140_RS07450

28. 5-methyl-3-oxo-hexanoyl-ACPNADP+ oxidoreductase, EC 1.1.1.100
   5-methyl-3-oxo-hexanoyl-ACP + H+ + NADPH <-> 5-methyl-3-hydroxy-hexanoyl-ACP + NADP+  (cytoplasm)
   Genes: HMPREF2140_RS04295

29. 4-methyl-3-oxo-hexanoyl-ACPmalonyl-[acyl-carrier-protein] C-acyltransferase (decarboxylating), EC 2.3.1.41
   2-methylbutanoyl-ACP,2-methylbutyryl-ACP + H+ + Malonyl-[acyl-carrier protein] -> 4-methyl-3-oxo-hexanoyl-ACP + acyl carrier protein + CO2  (cytoplasm)
   Genes: HMPREF2140_RS09795 and HMPREF2140_RS07450

30. 4-methyl-3-oxo-hexanoyl-ACPNADP+ oxidoreductase, EC 1.1.1.100
   4-methyl-3-oxo-hexanoyl-ACP + H+ + NADPH <-> 4-methyl-3-hydroxy-hexanoyl-ACP + NADP+  (cytoplasm)
   Genes: HMPREF2140_RS04295

31. 4-methyl-pentanoyl-ACPmalonyl-[acyl-carrier-protein] C-acyltransferase (decarboxylating), EC 2.3.1.41
   4-methyl-pentanoyl-ACP + H+ + Malonyl-[acyl-carrier protein] -> 6-methyl-3-oxo-heptanoyl-ACP + acyl carrier protein + CO2  (cytoplasm)
   Genes: HMPREF2140_RS09795 and HMPREF2140_RS07450

32. 6-methyl-3-oxo-heptanoyl-ACPNADP+ oxidoreductase, EC 1.1.1.100
   6-methyl-3-oxo-heptanoyl-ACP + H+ + NADPH <-> 6-methyl-3-hydroxy-heptanoyl-ACP + NADP+  (cytoplasm)
   Genes: HMPREF2140_RS04295

33. 4-methyl-hexanoyl-ACPmalonyl-[acyl-carrier-protein] C-acyltransferase (decarboxylating), EC 2.3.1.41
   4-methyl-hexanoyl-ACP + H+ + Malonyl-[acyl-carrier protein] -> 6-methyl-3-oxo-octanoyl-ACP + acyl carrier protein + CO2  (cytoplasm)
   Genes: HMPREF2140_RS09795 and HMPREF2140_RS07450

34. 6-methyl-3-oxo-octanoyl-ACPNADP+ oxidoreductase, EC 1.1.1.100
   6-methyl-3-oxo-octanoyl-ACP + H+ + NADPH <-> 6-methyl-3-hydroxy-octanoyl-ACP + NADP+  (cytoplasm)
   Genes: HMPREF2140_RS04295

35. 5-methyl-hexanoyl-ACPmalonyl-[acyl-carrier-protein] C-acyltransferase (decarboxylating), EC 2.3.1.41
   5-methyl-hexanoyl-ACP + H+ + Malonyl-[acyl-carrier protein] -> 7-methyl-3-oxo-octanoyl-ACP + acyl carrier protein + CO2  (cytoplasm)
   Genes: HMPREF2140_RS07450 and HMPREF2140_RS09795

36. 7-methyl-3-oxo-octanoyl-ACPNADP+ oxidoreductase, EC 1.1.1.100
   7-methyl-3-oxo-octanoyl-ACP + H+ + NADPH <-> 7-methyl-3-hydroxy-octanoyl-ACP + NADP+  (cytoplasm)
   Genes: HMPREF2140_RS04295

37. 3-oxoacyl-[acyl-carrier-protein] synthase (n-C6:0), EC 2.3.1.41
   Butyryl-ACP (n-C4:0ACP) + H+ + Malonyl-[acyl-carrier protein] -> 3-Oxohexanoyl-[acyl-carrier protein] + acyl carrier protein + CO2  (cytoplasm)
   Genes: HMPREF2140_RS09795 and HMPREF2140_RS07450

38. 3-oxoacyl-[acyl-carrier-protein] reductase (n-C6:0), EC 1.1.1.100
   3-Oxohexanoyl-[acyl-carrier protein] + H+ + NADPH <-> (R)-3-Hydroxyhexanoyl-[acyl-carrier protein] + NADP+  (cytoplasm)
   Genes: HMPREF2140_RS04295

39. 6-methyl-heptanoyl-ACPmalonyl-[acyl-carrier-protein] C-acyltransferase (decarboxylating), EC 2.3.1.41
   6-methyl-heptanoyl-ACP + H+ + Malonyl-[acyl-carrier protein] -> 8-methyl-3-oxo-nonanoyl-ACP + acyl carrier protein + CO2  (cytoplasm)
   Genes: HMPREF2140_RS07450 and HMPREF2140_RS09795

40. 8-methyl-3-oxo-nonanoyl-ACPNADP+ oxidoreductase, EC 1.1.1.100
   8-methyl-3-oxo-nonanoyl-ACP + H+ + NADPH <-> 8-methyl-3-hydroxy-nonanoyl-ACP + NADP+  (cytoplasm)
   Genes: HMPREF2140_RS04295

41. 6-methyl-octanoyl-ACPmalonyl-[acyl-carrier-protein] C-acyltransferase (decarboxylating), EC 2.3.1.41
   6-methyl-octanoyl-ACP + H+ + Malonyl-[acyl-carrier protein] -> 8-methyl-3-oxo-decanoyl-ACP + acyl carrier protein + CO2  (cytoplasm)
   Genes: HMPREF2140_RS09795 and HMPREF2140_RS07450

42. 8-methyl-3-oxo-decanoyl-ACPNADP+ oxidoreductase, EC 1.1.1.100
   8-methyl-3-oxo-decanoyl-ACP + H+ + NADPH <-> 8-methyl-3-hydroxy-decanoyl-ACP + NADP+  (cytoplasm)
   Genes: HMPREF2140_RS04295

43. 7-methyl-octanoyl-ACPmalonyl-[acyl-carrier-protein] C-acyltransferase (decarboxylating), EC 2.3.1.41
   7-methyl-octanoyl-ACP + H+ + Malonyl-[acyl-carrier protein] -> 9-methyl-3-oxo-decanoyl-ACP + acyl carrier protein + CO2  (cytoplasm)
   Genes: HMPREF2140_RS07450 and HMPREF2140_RS09795

44. 9-methyl-3-oxo-decanoyl-ACPNADP+ oxidoreductase, EC 1.1.1.100
   9-methyl-3-oxo-decanoyl-ACP + H+ + NADPH <-> 9-methyl-3-hydroxy-decanoyl-ACP + NADP+  (cytoplasm)
   Genes: HMPREF2140_RS04295

45. 3-oxoacyl-[acyl-carrier-protein] synthase (n-C8:0), EC 2.3.1.41
   H+ + Hexanoyl-ACP (n-C6:0ACP) + Malonyl-[acyl-carrier protein] -> 3-Oxooctanoyl-[acyl-carrier protein] + acyl carrier protein + CO2  (cytoplasm)
   Genes: HMPREF2140_RS07450 and HMPREF2140_RS09795

46. 3-oxoacyl-[acyl-carrier-protein] reductase (n-C8:0), EC 1.1.1.100
   3-Oxooctanoyl-[acyl-carrier protein] + H+ + NADPH <-> (R)-3-Hydroxyoctanoyl-[acyl-carrier protein] + NADP+  (cytoplasm)
   Genes: HMPREF2140_RS04295

47. 8-methyl-decanoyl-ACPmalonyl-[acyl-carrier-protein] C-acyltransferase (decarboxylating), EC 2.3.1.41
   8-methyl-decanoyl-ACP + H+ + Malonyl-[acyl-carrier protein] -> 10-methyl-3-oxo-dodecanoyl-ACP + acyl carrier protein + CO2  (cytoplasm)
   Genes: HMPREF2140_RS07450 and HMPREF2140_RS09795

48. 10-methyl-3-oxo-dodecanoyl-ACPNADP+ oxidoreductase, EC 1.1.1.100
   10-methyl-3-oxo-dodecanoyl-ACP + H+ + NADPH <-> 10-methyl-3-hydroxy-dodecanoyl-ACP + NADP+  (cytoplasm)
   Genes: HMPREF2140_RS04295

49. 8-methyl-nonanoyl-ACPmalonyl-[acyl-carrier-protein] C-acyltransferase (decarboxylating), EC 2.3.1.41
   8-methyl-nonanoyl-ACP + H+ + Malonyl-[acyl-carrier protein] -> 10-methyl-3-oxo-undecanoyl-ACP + acyl carrier protein + CO2  (cytoplasm)
   Genes: HMPREF2140_RS09795 and HMPREF2140_RS07450

50. 10-methyl-3-oxo-undecanoyl-ACPNADP+ oxidoreductase, EC 1.1.1.100
   10-methyl-3-oxo-undecanoyl-ACP + H+ + NADPH <-> 10-methyl-3-hydroxy-undecanoyl-ACP + NADP+  (cytoplasm)
   Genes: HMPREF2140_RS04295

51. 9-methyl-decanoyl-ACPmalonyl-[acyl-carrier-protein] C-acyltransferase (decarboxylating), EC 2.3.1.41
   9-methyl-decanoyl-ACP + H+ + Malonyl-[acyl-carrier protein] -> 11-methyl-3-oxo-dodecanoyl-ACP + acyl carrier protein + CO2  (cytoplasm)
   Genes: HMPREF2140_RS07450 and HMPREF2140_RS09795

52. 11-methyl-3-oxo-dodecanoyl-ACPNADP+ oxidoreductase, EC 1.1.1.100
   11-methyl-3-oxo-dodecanoyl-ACP + H+ + NADPH <-> 11-methyl-3-hydroxy-dodecanoyl-ACP + NADP+  (cytoplasm)
   Genes: HMPREF2140_RS04295

53. beta-ketoacyl-ACP synthase, EC 2.3.1.41
   Acetyl-ACP + H+ + Malonyl-[acyl-carrier protein] -> acyl carrier protein + Acetoacetyl-ACP + CO2  (cytoplasm)
   Genes: HMPREF2140_RS09795 and HMPREF2140_RS07450

54. 3-oxoacyl-[acyl-carrier-protein] reductase (n-C4:0), EC 1.1.1.100
   Acetoacetyl-ACP + H+ + NADPH <-> (3R)-3-Hydroxyacyl-[acyl-carrier protein] + NADP+  (cytoplasm)
   Genes: HMPREF2140_RS04295

55. 10-methyl-trans-undec-2-enoyl-ACPNAD+ oxidoreductase (A-specific), EC 1.3.1.9
   10-methyl-trans-undec-2-enoyl-ACP + H+ + NADH -> 10-methyl-undecanoyl-ACP + NAD+  (cytoplasm)
   Genes: HMPREF2140_RS02235

56. 10-methyl-trans-dodec-2-enoyl-ACPNAD+ oxidoreductase (A-specific), EC 1.3.1.9
   10-methyl-trans-dodec-2-enoyl-ACP + H+ + NADH -> 10-methyl-dodecanoyl-ACP + NAD+  (cytoplasm)
   Genes: HMPREF2140_RS02235

57. 11-methyl-trans-dodec-2-enoyl-ACPNAD+ oxidoreductase (A-specific), EC 1.3.1.9
   11-methyl-trans-dodec-2-enoyl-ACP + H+ + NADH -> 11-methyl-dodecanoyl-ACP + NAD+  (cytoplasm)
   Genes: HMPREF2140_RS02235

58. enoyl-[acyl-carrier-protein] reductase (NADH) (n-C12:0), EC 1.3.1.9
   H+ + NADH + trans-Dodec-2-enoyl-[acyl-carrier protein] -> Dodecanoyl-ACP (n-C12:0ACP) + NAD+  (cytoplasm)
   Genes: HMPREF2140_RS02235

59. 12-methyl-trans-tridec-2-enoyl-ACPNAD+ oxidoreductase (A-specific), EC 1.3.1.9
   12-methyl-trans-tridec-2-enoyl-ACP + H+ + NADH -> 12-methyl-tridecanoyl-ACP + NAD+  (cytoplasm)
   Genes: HMPREF2140_RS02235

60. 12-methyl-trans-tetra-dec-2-enoyl-ACPNAD+ oxidoreductase (A-specific), EC 1.3.1.9
   12-methyl-trans-tetra-dec-2-enoyl-ACP + H+ + NADH -> 12-methyl-tetra-decanoyl-ACP + NAD+  (cytoplasm)
   Genes: HMPREF2140_RS02235

61. 13-methyl-trans-tetra-dec-2-enoyl-ACPNAD+ oxidoreductase (A-specific), EC 1.3.1.9
   13-methyl-trans-tetra-dec-2-enoyl-ACP + H+ + NADH -> 13-methyl-tetra-decanoyl-ACP + NAD+  (cytoplasm)
   Genes: HMPREF2140_RS02235

62. enoyl-[acyl-carrier-protein] reductase (NADH) (n-C14:0), EC 1.3.1.9
   H+ + NADH + trans-Tetradec-2-enoyl-[acyl-carrier protein] -> Myristoyl-ACP (n-C14:0ACP) + NAD+  (cytoplasm)
   Genes: HMPREF2140_RS02235

63. 14-methyl-trans-pentadec-2-enoyl-ACPNAD+ oxidoreductase (A-specific), EC 1.3.1.9
   14-methyl-trans-pentadec-2-enoyl-ACP + H+ + NADH -> 14-methyl-pentadecanoyl-ACP + NAD+  (cytoplasm)
   Genes: HMPREF2140_RS02235

64. 14-methyl-trans-hexa-dec-2-enoyl-ACPNAD+ oxidoreductase (A-specific), EC 1.3.1.9
   14-methyl-trans-hexa-dec-2-enoyl-ACP + H+ + NADH -> 14-methyl-hexa-decanoyl-ACP + NAD+  (cytoplasm)
   Genes: HMPREF2140_RS02235

65. 15-methyl-trans-hexa-dec-2-enoyl-ACPNAD+ oxidoreductase (A-specific), EC 1.3.1.9
   15-methyl-trans-hexa-dec-2-enoyl-ACP + H+ + NADH -> 15-methyl-hexa-decanoyl-ACP + NAD+  (cytoplasm)
   Genes: HMPREF2140_RS02235

66. enoyl-[acyl-carrier-protein] reductase (NADH) (n-C16:0), EC 1.3.1.9
   H+ + NADH + trans-Hexadec-2-enoyl-[acyl-carrier protein] -> NAD+ + Palmitoyl-ACP (n-C16:0ACP)  (cytoplasm)
   Genes: HMPREF2140_RS02235

67. enoyl-[acyl-carrier-protein] reductase (NADH) (n-C18:0), EC 1.3.1.9
   H+ + NADH + trans-octadec-2-enoyl-[acyl-carrier protein] -> NAD+ + Octadecanoyl-ACP (n-C18:0ACP)  (cytoplasm)
   Genes: HMPREF2140_RS02235

68. enoyl-[acyl-carrier-protein] reductase (NADH) (n-C4:0), EC 1.3.1.9
   But-2-enoyl-[acyl-carrier protein] + H+ + NADH -> Butyryl-ACP (n-C4:0ACP) + NAD+  (cytoplasm)
   Genes: HMPREF2140_RS02235

69. 4-methyl-trans-pent-2-enoyl-ACPNAD+ oxidoreductase (A-specific), EC 1.3.1.9
   4-methyl-trans-pent-2-enoyl-ACP + H+ + NADH -> 4-methyl-pentanoyl-ACP + NAD+  (cytoplasm)
   Genes: HMPREF2140_RS02235

70. 4-methyl-trans-hex-2-enoyl-ACPNAD+ oxidoreductase (A-specific), EC 1.3.1.9
   4-methyl-trans-hex-2-enoyl-ACP + H+ + NADH -> 4-methyl-hexanoyl-ACP + NAD+  (cytoplasm)
   Genes: HMPREF2140_RS02235

71. 5-methyl-trans-hex-2-enoyl-ACPNAD+ oxidoreductase (A-specific), EC 1.3.1.9
   5-methyl-trans-hex-2-enoyl-ACP + H+ + NADH -> 5-methyl-hexanoyl-ACP + NAD+  (cytoplasm)
   Genes: HMPREF2140_RS02235

72. enoyl-[acyl-carrier-protein] reductase (NADH) (n-C6:0), EC 1.3.1.9
   H+ + NADH + trans-Hex-2-enoyl-[acyl-carrier protein] -> Hexanoyl-ACP (n-C6:0ACP) + NAD+  (cytoplasm)
   Genes: HMPREF2140_RS02235

73. 6-methyl-trans-hept-2-enoyl-ACPNAD+ oxidoreductase (A-specific), EC 1.3.1.9
   6-methyl-trans-hept-2-enoyl-ACP + H+ + NADH -> 6-methyl-heptanoyl-ACP + NAD+  (cytoplasm)
   Genes: HMPREF2140_RS02235

74. 6-methyl-trans-oct-2-enoyl-ACPNAD+ oxidoreductase (A-specific), EC 1.3.1.9
   6-methyl-trans-oct-2-enoyl-ACP + H+ + NADH -> 6-methyl-octanoyl-ACP + NAD+  (cytoplasm)
   Genes: HMPREF2140_RS02235

75. 7-methyl-trans-oct-2-enoyl-ACPNAD+ oxidoreductase (A-specific), EC 1.3.1.9
   7-methyl-trans-oct-2-enoyl-ACP + H+ + NADH -> 7-methyl-octanoyl-ACP + NAD+  (cytoplasm)
   Genes: HMPREF2140_RS02235

76. enoyl-[acyl-carrier-protein] reductase (NADH) (n-C8:0), EC 1.3.1.9
   H+ + NADH + trans-Oct-2-enoyl-[acyl-carrier protein] -> NAD+ + Octanoyl-ACP (n-C8:0ACP)  (cytoplasm)
   Genes: HMPREF2140_RS02235

77. 8-methyl-trans-dec-2-enoyl-ACPNAD+ oxidoreductase (A-specific), EC 1.3.1.9
   8-methyl-trans-dec-2-enoyl-ACP + H+ + NADH -> 8-methyl-decanoyl-ACP + NAD+  (cytoplasm)
   Genes: HMPREF2140_RS02235

78. 8-methyl-trans-non-2-enoyl-ACPNAD+ oxidoreductase (A-specific), EC 1.3.1.9
   8-methyl-trans-non-2-enoyl-ACP + H+ + NADH -> 8-methyl-nonanoyl-ACP + NAD+  (cytoplasm)
   Genes: HMPREF2140_RS02235

79. 9-methyl-trans-dec-2-enoyl-ACPNAD+ oxidoreductase (A-specific), EC 1.3.1.9
   9-methyl-trans-dec-2-enoyl-ACP + H+ + NADH -> 9-methyl-decanoyl-ACP + NAD+  (cytoplasm)
   Genes: HMPREF2140_RS02235

80. Fatty-Acid- Coenzyme A Ligase (Tetradecanoate), EC 6.2.1.3
   ATP + CoA + tetradecanoate (n-C14:0) -> AMP + Diphosphate + Tetradecanoyl-CoA (n-C14:0CoA)  (cytoplasm)
   Genes: HMPREF2140_RS01860 or HMPREF2140_RS01130

81. C160 Fatty Acid Activation, EC 6.2.1.3
   ATP + CoA + Hexadecanoate (n-C16:0) -> AMP + Palmitoyl-CoA (n-C16:0CoA) + Diphosphate  (cytoplasm)
   Genes: HMPREF2140_RS01130 or HMPREF2140_RS01860

82. Fatty-Acid- Coenzyme A Ligase (Hexadecenoate)
   ATP + CoA + Hexadecenoate (n-C16:1) <-> AMP + Hexadecenoyl-CoA (n-C16:1CoA) + Diphosphate  (cytoplasm)
   Genes: HMPREF2140_RS01860 or HMPREF2140_RS01130

83. C180 Fatty Acid Activation, EC 6.2.1.3
   ATP + CoA + octadecanoate (n-C18:0) -> AMP + Diphosphate + Stearoyl-CoA (n-C18:0CoA)  (cytoplasm)
   Genes: HMPREF2140_RS01130 or HMPREF2140_RS01860

84. C181 Fatty Acid Activation, EC 6.2.1.3
   ATP + CoA + octadecenoate (n-C18:1) -> AMP + Octadecenoyl-CoA (n-C18:1CoA) + Diphosphate  (cytoplasm)
   Genes: HMPREF2140_RS01860 or HMPREF2140_RS01130

85. fatty-acid--CoA ligase (ANTEISO15), EC 6.2.1.3
   ATP + CoA + Fatty acid (Anteiso-C15:0) <-> fa4coa,Anteiso-C15:0 CoA Anteisopentadecanoyl-CoA + AMP + Diphosphate  (cytoplasm)
   Genes: HMPREF2140_RS01130 or HMPREF2140_RS01860

86. fatty-acid--CoA ligase (ISO14), EC 6.2.1.3
   ATP + CoA + Fatty acid (Iso-C14:0) <-> AMP + fa1coa,Iso-C14:0 CoA Isotetradecanoyl-CoA + Diphosphate  (cytoplasm)
   Genes: HMPREF2140_RS01860 or HMPREF2140_RS01130

87. fatty-acid--CoA ligase (ISO15), EC 6.2.1.3
   ATP + CoA + Fatty acid (Iso-C15:0) <-> AMP + fa3coa,Iso-C15:0 CoA Isopentadecanoyl-CoA + Diphosphate  (cytoplasm)
   Genes: HMPREF2140_RS01860 or HMPREF2140_RS01130

88. fatty-acid--CoA ligase (ISO16), EC 6.2.1.3
   ATP + CoA + Fatty acid (iso-C16:0) <-> AMP + fa6coa,Iso-C16:0 CoA Isohexadecanoyl-CoA + Diphosphate  (cytoplasm)
   Genes: HMPREF2140_RS01130 or HMPREF2140_RS01860

89. b-ketoacyl synthetase (Iso-C17:0), EC 2.3.1.41
   17 H+ + Isovaleryl-CoA + 6 Malonyl-CoA + 12 NADPH -> 6 CO2 + 7 CoA + Fatty acid (Iso-C17:0) + 5 H2O + 12 NADP+  (cytoplasm)

90. fatty-acid--CoA ligase (ISO17), EC 6.2.1.3
   ATP + CoA + Fatty acid (Iso-C17:0) <-> AMP + fa11coa, Iso-C17:0 CoA Isoheptadecanoyl-CoA + Diphosphate  (cytoplasm)
   Genes: HMPREF2140_RS01130 or HMPREF2140_RS01860

91. b-ketoacyl synthetase (Anteiso-C17:0), EC 2.3.1.41
   2-methylbutanoyl-CoA(4-) + 17 H+ + 6 Malonyl-CoA + 12 NADPH -> 6 CO2 + 7 CoA + Fatty acid (Anteiso-C17:0) + 5 H2O + 12 NADP+  (cytoplasm)

92. fatty-acid--CoA ligase (ANTEISO17), EC 6.2.1.3
   ATP + CoA + Fatty acid (Anteiso-C17:0) <-> fa12coa,Anteiso-C17:0 CoA Anteisoheptadecanoyl-CoA + AMP + Diphosphate  (cytoplasm)
   Genes: HMPREF2140_RS01130 or HMPREF2140_RS01860